# Citrate cycle (TCA cycle) - Pontimicrobium sp. SW4
KEGG pathway pons00020
Organism: Pontimicrobium sp. SW4 (Prokaryotes > Bacteria > Bacteroidota > Pontimicrobium)
Genes are placed on KEGG's reference pathway by orthology. The organism may not use every step.
Only part of this genome's gene assignments is listed here.
Class: Metabolism > Carbohydrate metabolism

Reactions
* [Dihydrolipoyllysine-residue succinyltransferase] S-succinyldihydrolipoyllysine <=> Succinyl-CoA + Enzyme N6-(dihydrolipoyl)lysine. Succinyl-CoA + Enzyme N6-(dihydrolipoyl)lysine <=> CoA + [Dihydrolipoyllysine-residue succinyltransferase] S-succinyldihydrolipoyllysine (R02570, EC 2.3.1.61). Catalysed by 2-oxoglutarate dehydrogenase E2 component (dihydrolipoamide succinyltransferase): odhB (ABGB03_13270).
* Enzyme N6-(dihydrolipoyl)lysine <=> Enzyme N6-(lipoyl)lysine. Enzyme N6-(dihydrolipoyl)lysine + NAD+ <=> Enzyme N6-(lipoyl)lysine + NADH + H+ (R07618, EC 1.8.1.4). Catalysed by dihydrolipoyl dehydrogenase: lpdA (ABGB03_05935), lpdA (ABGB03_07950).
* Succinyl-CoA <=> Succinate. ATP + Succinate + CoA <=> ADP + Orthophosphate + Succinyl-CoA (R00405, EC 6.2.1.5). Catalysed by succinyl-CoA synthetase alpha subunit: sucD (ABGB03_06485); succinyl-CoA synthetase beta subunit: sucC (ABGB03_03425).
* Fumarate <=> (S)-Malate. (S)-Malate <=> Fumarate + H2O (R01082, EC 4.2.1.2). Catalysed by fumarate hydratase, class II: fumC (ABGB03_07290).
* Pyruvate + Thiamin diphosphate => 2-(alpha-Hydroxyethyl)thiamine diphosphate. Pyruvate + Thiamin diphosphate <=> 2-(alpha-Hydroxyethyl)thiamine diphosphate + CO2 (R00014, EC 1.2.4.1). Catalysed by pyruvate dehydrogenase E1 component subunit alpha: pdhA (ABGB03_02105).
* 2-(alpha-Hydroxyethyl)thiamine diphosphate + Enzyme N6-(lipoyl)lysine <=> [Dihydrolipoyllysine-residue acetyltransferase] S-acetyldihydrolipoyllysine + Thiamin diphosphate (R03270, EC 1.2.4.1). Catalysed by pyruvate dehydrogenase E1 component subunit alpha: pdhA.
